One subsystem of EMBL GEMs Actinoplanes globisporus DSM 43857, a genome-scale metabolic model of Actinoplanes globisporus DSM 43857: 121 reactions and 153 genes.
The model file names no subsystems; reactions are grouped by the subsystem or pathway that their identifiers have in BiGG, VMH, KEGG or MetaCyc, so a group may be only a fragment of its pathway.

1. S-Propane-1,2-diol facilitated transport
   (S)-Propane-1,2-diol [extracellular space] <=> (S)-Propane-1,2-diol [cytosol]
   Genes: WP_020513923.1

2. Lacaldehyde reductase (S-propane-1,2-diol forming), EC 1.1.1.77
   H+ + L-Lactaldehyde + Nicotinamide adenine dinucleotide - reduced <=> (S)-Propane-1,2-diol + Nicotinamide adenine dinucleotide  (cytosol)
   Genes: WP_051115236.1

3. 2hh24dd hydratase
   H2O + 2-Hydroxyhepta-2-4-dienedioate => 2,4-Dihydroxyhept-2-enedioate  (cytosol)
   Genes: WP_020511481.1

4. 2,4-dihydroxyhept-2-ene-1,7-dioic acid aldolase, EC 4.1.2.52
   2,4-Dihydroxyhept-2-enedioate => Pyruvate + Succinic semialdehyde  (cytosol)

5. 2-dehydro-3-deoxy-6-phosphogalactonate aldolase, EC 4.1.2.55
   2-Dehydro-3-deoxy-D-galactonate 6-phosphate <=> Glyceraldehyde 3-phosphate + Pyruvate  (cytosol)
   Genes: WP_020509303.1

6. Tagatose-bisphosphate aldolase, EC 4.1.2.40
   D-Tagatose 1,6-biphosphate <=> Dihydroxyacetone phosphate + Glyceraldehyde 3-phosphate  (cytosol)

7. Rhamnulose-1-phosphate aldolase, EC 4.1.2.19
   L-Rhamnulose 1-phosphate <=> Dihydroxyacetone phosphate + L-Lactaldehyde  (cytosol)

8. Lactaldehyde dehydrogenase, EC 1.2.1.22
   H2O + L-Lactaldehyde + Nicotinamide adenine dinucleotide => 2 H+ + L-Lactate + Nicotinamide adenine dinucleotide - reduced  (cytosol)
   Genes: WP_020509567.1 or WP_020510854.1 or WP_020511413.1 or WP_020512859.1 or WP_020515644.1

9. Methylisocitrate lyase, EC 4.1.3.30
   Methylisocitrate <=> Pyruvate + Succinate  (cytosol)
   Genes: WP_020509261.1 or WP_020513308.1 or WP_020518528.1

10. 3-hydroxycinnamate hydroxylase, EC 1.14.13.127
   3-hydroxycinnamic acid + H+ + Nicotinamide adenine dinucleotide - reduced + O2 => 2,3-dihydroxicinnamic acid + H2O + Nicotinamide adenine dinucleotide  (cytosol)
   Genes: WP_040432364.1

11. 2,3-dihydroxycinnamate 1,2-dioxygenase, EC 1.13.11.16
   2,3-dihydroxicinnamic acid + O2 => H+ + 2-hydroxy-6-ketononatrienedioate  (cytosol)
   Genes: WP_020509668.1

12. 2-hydroxy-6-ketononotrienedioate hydrolase, EC 3.7.1.14
   H2O + 2-hydroxy-6-ketononatrienedioate => Fumarate + H+ + 2-Oxopent-4-enoate  (cytosol)
   Genes: WP_020511474.1

13. 2-oxopent-4-enoate hydratase, EC 4.2.1.80
   H2O + 2-Oxopent-4-enoate => 4-Hydroxy-2-oxopentanoate  (cytosol)
   Genes: WP_020509661.1 or WP_020511481.1

14. 4-hydroxy-2-oxopentanoate aldolase, EC 4.1.3.39
   4-Hydroxy-2-oxopentanoate => Acetaldehyde + Pyruvate  (cytosol)
   Genes: WP_020511479.1

15. Aldehyde dehydrogenase (acetaldehyde, NAD), EC 1.2.1.5
   Acetaldehyde + H2O + Nicotinamide adenine dinucleotide => Acetate + 2 H+ + Nicotinamide adenine dinucleotide - reduced  (cytosol)
   Genes: WP_020509567.1 or WP_020512859.1 or WP_020515644.1 or WP_026206042.1 or WP_040432487.1 or (WP_020510990.1 and WP_020518332.1)

16. Aldehyde dehydrogenase (acetaldehyde, NADP), EC 1.2.1.5
   Acetaldehyde + H2O + Nicotinamide adenine dinucleotide phosphate => Acetate + 2 H+ + Nicotinamide adenine dinucleotide phosphate - reduced  (cytosol)
   Genes: WP_020515644.1

17. 3-(3-hydroxy-phenyl)propionate hydroxylase, EC 1.14.13.127
   3-(3-hydroxy-phenyl)propionate + H+ + Nicotinamide adenine dinucleotide - reduced + O2 => 3-(2,3-Dihydroxyphenyl)propanoate + H2O + Nicotinamide adenine dinucleotide  (cytosol)
   Genes: WP_040432364.1

18. 2,3-dihydroxypheylpropionate 1,2-dioxygenase, EC 1.13.11.16
   3-(2,3-Dihydroxyphenyl)propanoate + O2 => H+ + 2-Hydroxy-6-oxonona-2,4-diene-1,9-dioate  (cytosol)
   Genes: WP_020509668.1

19. 2-hydroxy-6-ketonona-2,4-dienedioic acid hydrolase, EC 3.7.1.14
   H2O + 2-Hydroxy-6-oxonona-2,4-diene-1,9-dioate => H+ + 2-Oxopent-4-enoate + Succinate  (cytosol)
   Genes: WP_020511474.1

20. 5-dehydro-D-gluconate reductase, EC 1.1.1.69
   5-Dehydro-D-gluconate + H+ + Nicotinamide adenine dinucleotide phosphate - reduced <=> D-Gluconate + Nicotinamide adenine dinucleotide phosphate  (cytosol)
   Genes: WP_020509520.1 or WP_026205693.1

21. Gluconokinase, EC 2.7.1.12
   ATP + D-Gluconate => 6-Phospho-D-gluconate + ADP + H+  (cytosol)
   Genes: WP_020518667.1

22. Arbutin 6-phosphate glucohydrolase, EC 3.2.1.86
   Arbutin 6-phosphate + H2O => D-Glucose 6-phosphate + Hydroquinone  (cytosol)
   Genes: WP_020509245.1 or WP_020511593.1 or WP_020518186.1

23. Phosphoglucomutase, EC 5.4.2.5
   D-Glucose 1-phosphate <=> D-Glucose 6-phosphate  (cytosol)
   Genes: WP_020516755.1 or WP_020517143.1

24. Alpha,alpha-trehalose-phosphate synthase (UDP-forming), EC 2.4.1.15
   D-Glucose 6-phosphate + UDPglucose => H+ + Alpha,alpha'-Trehalose 6-phosphate + UDP  (cytosol)
   Genes: WP_020514555.1

25. Trehalose-6-phosphate hydrolase, EC 3.2.1.93
   H2O + Alpha,alpha'-Trehalose 6-phosphate => D-Glucose 6-phosphate + D-Glucose  (cytosol)
   Genes: WP_020514941.1

26. Xylose isomerase, EC 5.3.1.5
   D-Glucose <=> D-Fructose  (cytosol)
   Genes: WP_020514631.1

27. Hexokinase (D-fructose:ATP), EC 2.7.1.4
   ATP + D-Fructose => ADP + D-Fructose 6-phosphate + H+  (cytosol)
   Genes: WP_020510136.1 or WP_020513149.1 or WP_020515793.1

28. Mannose-6-phosphate isomerase, EC 5.3.1.8
   D-Mannose 6-phosphate <=> D-Fructose 6-phosphate  (cytosol)
   Genes: WP_020509982.1 or WP_020515650.1 or WP_026205688.1 or WP_085944295.1

29. Trehalose-phosphatase, EC 3.1.3.12
   H2O + Alpha,alpha'-Trehalose 6-phosphate => Phosphate + Trehalose  (cytosol)
   Genes: WP_020512818.1 and WP_026206489.1

30. Maltose trehalose isomerase, EC 5.4.99.16
   Trehalose <=> Maltose  (cytosol)
   Genes: WP_020511398.1 or WP_020513337.1

31. Amylomaltase (maltotriose), EC 2.4.1.25
   Maltose + Maltotriose => D-Glucose + Maltotetraose  (cytosol)
   Genes: WP_020513739.1

32. Amylomaltase (maltotetraose), EC 2.4.1.25
   Maltose + Maltotetraose => D-Glucose + Maltopentaose  (cytosol)
   Genes: WP_020513739.1

33. Amylomaltase (maltopentaose), EC 2.4.1.25
   Maltose + Maltopentaose => D-Glucose + Maltohexaose  (cytosol)
   Genes: WP_020513739.1

34. Amylomaltase (maltohexaose), EC 2.4.1.25
   Maltose + Maltohexaose => D-Glucose + Maltoheptaose  (cytosol)
   Genes: WP_020513739.1

35. Maltodextrin glucosidase (maltoheptaose), EC 3.2.1.20
   H2O + Maltoheptaose => D-Glucose + Maltohexaose  (cytosol)
   Genes: WP_020514941.1 or WP_020516044.1 or WP_020517899.1 or WP_026206892.1

36. Maltodextrin glucosidase (maltohexaose), EC 3.2.1.20
   H2O + Maltohexaose => D-Glucose + Maltopentaose  (cytosol)
   Genes: WP_020514941.1 or WP_020516044.1 or WP_020517899.1 or WP_026206892.1

37. Maltodextrin glucosidase (maltopentaose), EC 3.2.1.74
   H2O + Maltopentaose => D-Glucose + Maltotetraose  (cytosol)
   Genes: WP_020514941.1 or WP_020516044.1 or WP_020517899.1 or WP_026206892.1

38. Maltodextrin glucosidase (maltotetraose)
   H2O + Maltotetraose => D-Glucose + Maltotriose  (cytosol)
   Genes: WP_020514941.1 or WP_020516044.1 or WP_020517899.1 or WP_026206892.1

39. Maltodextrin glucosidase (maltotriose), EC 3.2.1.20
   H2O + Maltotriose => D-Glucose + Maltose  (cytosol)
   Genes: WP_020514941.1 or WP_020516044.1 or WP_020517899.1 or WP_026206892.1

40. N-acetylmuramate 6-phosphate hydrolase, EC 4.2.1.126
   N-acetylmuramate 6-phosphate + H2O => N-Acetyl-D-glucosamine 6-phosphate + D-Lactate  (cytosol)
   Genes: WP_084698867.1

41. N-acetylglucosamine-6-phosphate deacetylase, EC 3.5.1.25
   N-Acetyl-D-glucosamine 6-phosphate + H2O => Acetate + D-Glucosamine 6-phosphate  (cytosol)
   Genes: WP_020514319.1 or WP_040432665.1

42. Glucosamine-6-phosphate deaminase, EC 3.5.99.6
   D-Glucosamine 6-phosphate + H2O => D-Fructose 6-phosphate + Ammonium  (cytosol)
   Genes: WP_020511594.1 or WP_020512263.1

43. N-acetylmannosamine 6-phosphate epimerase, EC 5.1.3.9
   N-Acetyl-D-mannosamine 6-phosphate <=> N-Acetyl-D-glucosamine 6-phosphate  (cytosol)

44. N-Acetylneuraminate lyase, EC 4.1.3.3
   N-Acetylneuraminate => N-Acetyl-D-mannosamine + Pyruvate  (cytosol)

45. N-acetyl-D-mannosamine kinase, EC 2.7.1.60
   N-Acetyl-D-mannosamine + ATP => N-Acetyl-D-mannosamine 6-phosphate + ADP + H+  (cytosol)
   Genes: WP_020511429.1 or WP_020513957.1

46. Alcohol dehydrogenase (methanol), EC 1.1.1.244
   Methanol + Nicotinamide adenine dinucleotide <=> Formaldehyde + H+ + Nicotinamide adenine dinucleotide - reduced  (cytosol)

47. Alcohol dehydrogenase (glycerol), EC 1.1.1.72
   D-Glyceraldehyde + H+ + Nicotinamide adenine dinucleotide - reduced <=> Glycerol + Nicotinamide adenine dinucleotide  (cytosol)
   Genes: WP_020511413.1 or WP_040431306.1 or WP_040432668.1

48. Glycerol kinase, EC 2.7.1.30
   ATP + Glycerol => ADP + Glycerol 3-phosphate + H+  (cytosol)
   Genes: WP_020508986.1 or WP_020513734.1

49. Aldehyde dehydrogenase (phenylacetaldehyde, NAD), EC 1.2.1.5
   H2O + Nicotinamide adenine dinucleotide + Phenylacetaldehyde <=> 2 H+ + Nicotinamide adenine dinucleotide - reduced + Phenylacetic acid  (cytosol)
   Genes: WP_020509567.1 or WP_020517917.1 or WP_020518332.1

50. Phenylacetate-CoA ligase, EC 6.2.1.30
   ATP + Coenzyme A + Phenylacetic acid => AMP + Phenylacetyl-CoA + Diphosphate  (cytosol)
   Genes: WP_020511015.1 or WP_020518478.1

51. Ring 1,2-phenylacetyl-CoA epoxidase (NADPH)
   H+ + Nicotinamide adenine dinucleotide phosphate - reduced + O2 + Phenylacetyl-CoA => H2O + Nicotinamide adenine dinucleotide phosphate + Ring 1,2-epoxyphenylacetyl-CoA  (cytosol)

52. Ring 1,2-epoxyphenylacetyl-CoA isomerase (oxepin-CoA forming)
   Ring 1,2-epoxyphenylacetyl-CoA <=> 2-oxepin-2(3H)-ylideneacetyl-CoA  (cytosol)
   Genes: WP_020512957.1

53. Oxepin-CoA hydrolase/ 3-oxo-5,6-dehydrosuberyl-CoA semialdehyde dehydrogenase (NADP+)
   2-oxepin-2(3H)-ylideneacetyl-CoA + 2 H2O + Nicotinamide adenine dinucleotide phosphate => 3-oxo-5,6-dehydrosuberyl-CoA + 2 H+ + Nicotinamide adenine dinucleotide phosphate - reduced  (cytosol)
   Genes: WP_020511988.1

54. 3-oxo-5,6-dehydrosuberyl-CoA thiolase, EC 2.3.1.223
   3-oxo-5,6-dehydrosuberyl-CoA + Coenzyme A => 2,3-dehydroadipyl-CoA + Acetyl-CoA  (cytosol)
   Genes: WP_020510701.1 and WP_020512957.1

55. 2,3-dehydroadipyl-CoA hydratase, EC 4.2.1.17
   2,3-dehydroadipyl-CoA + H2O <=> (3S)-3-Hydroxyadipyl-CoA  (cytosol)
   Genes: WP_020512551.1 or WP_040432362.1

56. 3-hydroxyadipyl-CoA dehydrogenase (NAD+), EC 1.1.1.35
   (3S)-3-Hydroxyadipyl-CoA + Nicotinamide adenine dinucleotide <=> H+ + Nicotinamide adenine dinucleotide - reduced + 3-Oxoadipyl-CoA  (cytosol)

57. Acetyl-CoA:hexanoate-CoA transferase, EC 2.8.3.8
   Acetyl-CoA + Hexanoate (n-C6:0) => Acetate + Hexanoyl-CoA (n-C6:0CoA)  (cytosol)

58. Aldehyde dehydrogenase (propanal, NADP)
   H2O + Nicotinamide adenine dinucleotide phosphate + Propanal => 2 H+ + Nicotinamide adenine dinucleotide phosphate - reduced + Propionate (n-C3:0)  (cytosol)
   Genes: WP_020515644.1

59. Acetate-CoA ligase (ADP-forming), EC 6.2.1.13
   ATP + Coenzyme A + Propionate (n-C3:0) => ADP + Phosphate + Propanoyl-CoA  (cytosol)
   Genes: WP_040433607.1

60. 2-methylcitrate synthase, EC 2.3.3.5
   H2O + Oxaloacetate + Propanoyl-CoA => 2-Methylcitrate + Coenzyme A + H+  (cytosol)
   Genes: WP_020514437.1

61. Phosphate acetyltransferase, EC 2.3.1.8
   Phosphate + Propanoyl-CoA => Coenzyme A + Propanoyl phosphate  (cytosol)
   Genes: WP_020513693.1

62. Propionate kinase, EC 2.7.2.15
   ADP + Propanoyl phosphate <=> ATP + Propionate (n-C3:0)  (cytosol)

63. Aldehyde dehydrogenase (butanal, NAD)
   Butanal + H2O + Nicotinamide adenine dinucleotide => Butyrate (n-C4:0) + 2 H+ + Nicotinamide adenine dinucleotide - reduced  (cytosol)
   Genes: WP_020512859.1

64. Allantoate amidohydrolase, EC 3.5.3.9
   Allantoate + 2 H+ + 2 H2O => CO2 + 2 Ammonium + (-)-Ureidoglycolate  (cytosol)
   Genes: WP_020514209.1

65. L-fucose isomerase, EC 5.3.1.3
   D Arabinose <=> D-Ribulose  (cytosol)

66. L-arabinose isomerase, EC 5.3.1.4
   L-Arabinose <=> L-Ribulose  (cytosol)
   Genes: WP_020510634.1

67. L-ribulokinase (L-ribulose), EC 2.7.1.16
   ATP + L-Ribulose => ADP + H+ + L-Ribulose 5-phosphate  (cytosol)
   Genes: WP_020510636.1 or WP_020511519.1

68. L-ribulose-phosphate 4-epimerase, EC 5.1.3.4
   L-Ribulose 5-phosphate <=> D-Xylulose 5-phosphate  (cytosol)
   Genes: WP_020510635.1 or WP_020516177.1

69. Arginine deiminase, EC 3.5.3.6
   L-Arginine + H2O => L-Citrulline + Ammonium  (cytosol)
   Genes: WP_020511106.1 or WP_020514484.1 or WP_020516080.1 or WP_040432720.1

70. L-ascorbate 6-phosphate lactonase, EC 3.1.1.-
   L-ascorbate-6-phosphate + H2O => 3-keto-L-gulonate-6-phosphate + H+  (cytosol)
   Genes: WP_020512538.1

71. 3-keto-L-gulonate 6-phosphate decarboxylase, EC 4.1.1.85
   3-keto-L-gulonate-6-phosphate + H+ => CO2 + L-Xylulose 5-phosphate  (cytosol)

72. L-xylulose 5-phosphate 3-epimerase, EC 5.1.3.22
   L-Xylulose 5-phosphate => L-Ribulose 5-phosphate  (cytosol)
   Genes: WP_020516177.1

73. 6-phospho-beta-glucosidase
   H2O + 6pgg c => D-Glucose 6-phosphate + D-Glucose  (cytosol)
   Genes: WP_020511593.1

74. 3,5-cyclic-nucleotide phosphodiesterase
   H2O + Cyclic diguanosine monophosphate => H+ + 5-Phosphoguanylyl(3->5)guanosine  (cytosol)
   Genes: WP_020510203.1 or WP_020510500.1 or WP_020511272.1 or WP_020511790.1 or WP_020512348.1 or WP_020515863.1 or WP_020516796.1 or WP_020517474.1 or WP_020517653.1 or WP_026205319.1 or WP_051115134.1

75. Cytidine hydrolase, EC 3.2.2.8
   Cytidine + H2O => Cytosine + D-Ribose  (cytosol)
   Genes: WP_084699152.1

76. Ribokinase, EC 2.7.1.15
   ATP + D-Ribose => ADP + H+ + Alpha-D-Ribose 5-phosphate  (cytosol)
   Genes: WP_020512259.1 or WP_020517385.1 or WP_026206693.1

77. D(-)-tartrate dehydratase, EC 4.2.1.81
   D-tartrate => H2O + Oxaloacetate  (cytosol)
   Genes: WP_020513141.1

78. Beta-fructofuranosidase, EC 3.2.1.26
   H2O + Sucrose 6-phosphate => D-Fructose + D-Glucose 6-phosphate  (cytosol)
   Genes: WP_020515794.1

79. Formyl-CoA Transferase, EC 2.8.3.16
   Formyl-CoA + Oxalate <=> Formate + Oxalyl-CoA  (cytosol)
   Genes: WP_020508887.1

80. Fructose-1-phosphate kinase, EC 2.7.1.56
   ATP + D-Fructose 1-phosphate => ADP + D-Fructose 1,6-bisphosphate + H+  (cytosol)
   Genes: WP_020512258.1 or WP_026206604.1

81. L-galactonate oxidoreductase, EC 1.1.1.
   L-Galactonate + Nicotinamide adenine dinucleotide => H+ + Nicotinamide adenine dinucleotide - reduced + D-Tagaturonate  (cytosol)
   Genes: WP_020508878.1 or WP_020509898.1 or WP_084699144.1

82. Glucuronate isomerase (D-galacturonate), EC 5.3.1.12
   D-Galacturonate <=> D-Tagaturonate  (cytosol)
   Genes: WP_020518492.1

83. Galactonate dehydratase, EC 4.2.1.6
   D-Galactonate => 2-Dehydro-3-deoxy-D-galactonate + H2O  (cytosol)
   Genes: WP_020509303.1 or WP_020509306.1

84. 2-dehydro-3-deoxygalactonokinase, EC 2.7.1.58
   2-Dehydro-3-deoxy-D-galactonate + ATP => 2-Dehydro-3-deoxy-D-galactonate 6-phosphate + ADP + H+  (cytosol)

85. A-galactosidase (melibiose), EC 3.2.1.22
   H2O + Melibiose => D-Galactose + D-Glucose  (cytosol)
   Genes: WP_020509196.1 or WP_020516044.1 or WP_020516246.1 or WP_020518343.1 or WP_026205809.1 or WP_026206892.1

86. Galactokinase, EC 2.7.1.6
   ATP + D-Galactose <=> ADP + Alpha-D-Galactose 1-phosphate + H+  (cytosol)
   Genes: WP_020512885.1 or WP_020515504.1

87. Glucarate dehydratase, EC 4.2.1.40
   D-Glucarate => 5-Dehydro-4-deoxy-D-glucarate + H2O  (cytosol)

88. 5-dehydro-4-deoxyglucarate aldolase, EC 4.1.2.20
   5-Dehydro-4-deoxy-D-glucarate => 2-Hydroxy-3-oxopropanoate + Pyruvate  (cytosol)
   Genes: WP_020518260.1

89. Hydroxypyruvate isomerase, EC 5.3.1.22
   Hydroxypyruvate <=> 2-Hydroxy-3-oxopropanoate  (cytosol)

90. Tartronate semialdehyde reductase, EC 1.1.1.60
   2-Hydroxy-3-oxopropanoate + H+ + Nicotinamide adenine dinucleotide - reduced <=> (R)-Glycerate + Nicotinamide adenine dinucleotide  (cytosol)
   Genes: WP_020509644.1 or WP_020511547.1

91. Galactitol-1-phosphate dehydrogenase, EC 1.1.1.251, 1.1.1.
   Galactitol 1-phosphate + Nicotinamide adenine dinucleotide <=> H+ + Nicotinamide adenine dinucleotide - reduced + D-Tagatose 6-phosphate  (cytosol)
   Genes: WP_084699144.1

92. Phosphofructokinase, EC 2.7.1.56
   ATP + D-Tagatose 6-phosphate => ADP + H+ + D-Tagatose 1,6-biphosphate  (cytosol)
   Genes: WP_020512258.1 or WP_026206604.1

93. Glucuronate isomerase (D-glucuronate), EC 5.3.1.12
   D-Glucuronate <=> D-Fructuronate  (cytosol)
   Genes: WP_020518492.1

94. Mannonate oxidoreductase, EC 1.1.1.57
   D-Mannonate + Nicotinamide adenine dinucleotide <=> D-Fructuronate + H+ + Nicotinamide adenine dinucleotide - reduced  (cytosol)
   Genes: WP_020515544.1

95. Hydroxypyruvate reductase (NADH), EC 1.1.1.81
   H+ + Hydroxypyruvate + Nicotinamide adenine dinucleotide - reduced => (R)-Glycerate + Nicotinamide adenine dinucleotide  (cytosol)
   Genes: WP_020511321.1

96. Ketoinositol reductase
   Myo-Inositol + Nicotinamide adenine dinucleotide phosphate <=> H+ + Nicotinamide adenine dinucleotide phosphate - reduced + 2-Inosose  (cytosol)
   Genes: WP_020509730.1 or WP_020512237.1

97. B-galactosidase, EC 3.2.1.23
   H2O + Lactose => D-Galactose + D-Glucose  (cytosol)
   Genes: WP_020510085.1 or WP_020515489.1 or WP_020516166.1

98. B-galactosidase, EC 3.2.1.23
   H2O + Lactose => D-Galactose + D-Glucose  (periplasm)
   Genes: WP_020515489.1 or WP_085944299.1

99. Methylmalonyl-CoA mutase, EC 5.4.99.2
   Succinyl-CoA => (R)-Methylmalonyl-CoA  (cytosol)
   Genes: WP_020512851.1 and WP_020515416.1

100. Methylmalonyl-CoA epimerase, EC 5.1.99.1
   (R)-Methylmalonyl-CoA <=> (S)-Methylmalonyl-CoA  (cytosol)
   Genes: WP_020516301.1 or WP_026206039.1

101. D-mannonate hydrolyase, EC 4.2.1.8
   D-Mannonate => 2-Dehydro-3-deoxy-D-gluconate + H2O  (cytosol)

102. 2-dehydro-3-deoxygluconokinase, EC 2.7.1.45
   2-Dehydro-3-deoxy-D-gluconate + ATP => 2-Dehydro-3-deoxy-D-gluconate 6-phosphate + ADP + H+  (cytosol)
   Genes: WP_020514930.1

103. Phosphoglycolate phosphatase, EC 3.1.3.18
   2-Phosphoglycolate + H2O => Glycolate + Phosphate  (cytosol)
   Genes: WP_020512483.1 or WP_020516886.1 or WP_020517798.1

104. Glycolate oxidase
   Glycolate + Ubiquinone-8 => Glyoxylate + Ubiquinol-8  (cytosol)
   Genes: WP_020510693.1

105. Glycolate oxidase
   Glycolate + Menaquinone 8 => Glyoxylate + Menaquinol 8  (cytosol)
   Genes: WP_020510693.1

106. Glycolate oxidase
   2-Demethylmenaquinone 8 + Glycolate => 2-Demethylmenaquinol 8 + Glyoxylate  (cytosol)
   Genes: WP_020510693.1

107. Phosphomannomutase, EC 5.4.2.8
   D-Mannose 1-phosphate <=> D-Mannose 6-phosphate  (cytosol)
   Genes: WP_020512853.1 or WP_020513636.1 or WP_020515646.1

108. Mannose 6-phosphate phosphatase
   H2O + D-Mannose 6-phosphate => D-Mannose + Phosphate  (cytosol)
   Genes: WP_020513997.1

109. Phosphopentomutase 2 (deoxyribose), EC 5.4.2.7
   2-Deoxy-D-ribose 1-phosphate <=> 2-Deoxy-D-ribose 5-phosphate  (cytosol)

110. Deoxyribose-phosphate aldolase, EC 4.1.2.4
   2-Deoxy-D-ribose 5-phosphate => Acetaldehyde + Glyceraldehyde 3-phosphate  (cytosol)
   Genes: WP_020512858.1

111. L-rhamnose isomerase, EC 5.3.1.14
   L-Rhamnose <=> L-Rhamnulose  (cytosol)
   Genes: WP_085944368.1

112. Rhamnulokinase, EC 2.7.1.5
   ATP + L-Rhamnulose => ADP + H+ + L-Rhamnulose 1-phosphate  (cytosol)
   Genes: WP_020516785.1

113. Sucrose hydrolyzing enzyme, EC 3.2.1.48
   H2O + Sucrose => D-Fructose + D-Glucose  (cytosol)
   Genes: WP_020514941.1 or WP_020515794.1

114. UDPglucose 4-epimerase, EC 5.1.3.2
   UDPglucose <=> UDPgalactose  (cytosol)
   Genes: WP_020511787.1 or WP_020512884.1 or WP_020517166.1 or WP_026205176.1 or WP_026205990.1 or WP_026206851.1 or WP_040433263.1 or WP_051115295.1 or WP_084699056.1

115. Uridine hydrolase, EC 3.2.2.3
   H2O + Uridine => D-Ribose + Uracil  (cytosol)
   Genes: WP_084699152.1

116. Xylose isomerase, EC 5.3.1.5
   D-Xylose <=> D-Xylulose  (cytosol)
   Genes: WP_020514631.1

117. Xylulokinase, EC 2.7.1.17
   ATP + D-Xylulose => ADP + H+ + D-Xylulose 5-phosphate  (cytosol)
   Genes: WP_020509547.1 or WP_020511519.1 or WP_020514225.1 or WP_020514630.1 or WP_020514804.1

118. Gamma-glutamyl-gamma aminobutyric acid dehydrogenase, EC 1.2.1.-
   Gamma-glutamyl-gamma-butyraldehyde + H2O + Nicotinamide adenine dinucleotide phosphate <=> Gamma-glutamyl-gamma aminobutyric acid + 2 H+ + Nicotinamide adenine dinucleotide phosphate - reduced  (cytosol)
   Genes: WP_020509567.1

119. Gamma-glutamyl-gamma-aminobutyric acid hydrolase, EC 3.5.1.94
   Gamma-glutamyl-gamma aminobutyric acid + H2O => 4-Aminobutanoate + L-Glutamate  (cytosol)
   Genes: WP_020510746.1

120. Gamma glutamyl putrescine synthase, EC 6.3.1.11
   ATP + L-Glutamate + Putrescine => ADP + Gamma-glutamyl-putrescine + H+ + Phosphate  (cytosol)

121. Gamma glutamyl putrescine oxidase
   Gamma-glutamyl-putrescine + H2O + O2 => Gamma-glutamyl-gamma-butyraldehyde + Hydrogen peroxide + Ammonium  (cytosol)
   Genes: WP_020516208.1

Genes: WP_020513923.1, WP_020511481.1, WP_040432364.1, WP_020509520.1, WP_026205693.1, WP_020509245.1, WP_020511593.1, WP_020518186.1, WP_040433607.1, WP_084698867.1, WP_020514319.1, WP_040432665.1, WP_020511413.1, WP_040431306.1, WP_040432668.1, WP_020509567.1, WP_020517917.1, WP_020518332.1, WP_020512859.1, WP_020515644.1, WP_026206042.1, WP_040432487.1, WP_020510990.1, WP_020514209.1, WP_020513739.1, WP_020511429.1, WP_020513957.1, WP_020510634.1, WP_020511106.1, WP_020514484.1, WP_020516080.1, WP_040432720.1, WP_020512538.1, WP_020510203.1, WP_020510500.1, WP_020511272.1, WP_020511790.1, WP_020512348.1, WP_020515863.1, WP_020516796.1, WP_020517474.1, WP_020517653.1, WP_026205319.1, WP_051115134.1, WP_084699152.1, WP_020514930.1, WP_020509303.1, WP_020512551.1, WP_040432362.1, WP_020509668.1, WP_020512858.1, WP_020513141.1, WP_020515794.1, WP_020508887.1, WP_020512258.1, WP_026206604.1, WP_020511594.1, WP_020512263.1, WP_020508878.1, WP_020509898.1, WP_084699144.1, WP_020509306.1, WP_020512885.1, WP_020515504.1, WP_020509196.1, WP_020516044.1, WP_020516246.1, WP_020518343.1, WP_026205809.1, WP_026206892.1, WP_020510746.1, WP_020516208.1, WP_020518260.1, WP_020510693.1, WP_020508986.1, WP_020513734.1, WP_020518667.1, WP_020518492.1, WP_020510136.1, WP_020513149.1, WP_020515793.1, WP_020511474.1, WP_020511479.1, WP_020511321.1, WP_020509730.1, WP_020512237.1, WP_020510085.1, WP_020515489.1, WP_020516166.1, WP_085944299.1, WP_020510854.1, WP_051115236.1, WP_020509982.1, WP_020515650.1, WP_026205688.1, WP_085944295.1, WP_020515544.1, WP_020509261.1, WP_020513308.1, WP_020518528.1, WP_020514437.1, WP_020514941.1, WP_020517899.1, WP_020516301.1, WP_026206039.1, WP_020512851.1, WP_020515416.1, WP_020513997.1, WP_020511398.1, WP_020513337.1, WP_020509661.1, WP_020511988.1, WP_020510701.1, WP_020512957.1, WP_020511015.1, WP_020518478.1, WP_020512483.1, WP_020516886.1, WP_020517798.1, WP_020516755.1, WP_020517143.1, WP_020512853.1, WP_020513636.1, WP_020515646.1, WP_020513693.1, WP_020512259.1, WP_020517385.1, WP_026206693.1, WP_020510636.1, WP_020511519.1, WP_020510635.1, WP_020516177.1, WP_085944368.1, WP_020516785.1, WP_020512818.1, WP_026206489.1, WP_020514555.1, WP_020509644.1, WP_020511547.1, WP_020511787.1, WP_020512884.1, WP_020517166.1, WP_026205176.1, WP_026205990.1, WP_026206851.1, WP_040433263.1, WP_051115295.1, WP_084699056.1, WP_020514631.1, WP_020509547.1, WP_020514225.1, WP_020514630.1, WP_020514804.1

Subsystem: Alternate Carbon Metabolism